Biotin biosynthesis in Fibrisoma montanum

Class: Cofactor biosynthesis. Proteins placed by automatic annotation (unreviewed entries).

Sub-pathway: 7,8-diaminononanoate from 8-amino-7-oxononanoate (SAM route)
Step 1 of 1: adenosylmethionine--8-amino-7-oxononanoate transaminase (EC 2.6.1.62). Genes: bioA (DYU11_04580, A0A418MJB3)
  (8S)-8-amino-7-oxononanoate + S-adenosyl-L-methionine = S-adenosyl-4-methylsulfanyl-2-oxobutanoate + (7R,8S)-7,8-diammoniononanoate [RHEA:16861]

Sub-pathway: biotin from 7,8-diaminononanoate
Step 1 of 2: dethiobiotin synthase (EC 6.3.3.3). Genes: bioD (DYU11_04575, A0A418MKJ3)
  (7R,8S)-7,8-diammoniononanoate + CO2 + ATP = (4R,5S)-dethiobiotin + ADP + phosphate + 3 H(+) [RHEA:15805]
  (7R,8S)-8-amino-7-(carboxyamino)nonanoate + ATP = (4R,5S)-dethiobiotin + ADP + phosphate + H(+) [RHEA:63684]
Step 2 of 2: biotin synthase (EC 2.8.1.6). Genes: bioB (DYU11_21515, A0A418M509)
  (4R,5S)-dethiobiotin + (sulfur carrier)-SH + 2 reduced [2Fe-2S]-[ferredoxin] + 2 S-adenosyl-L-methionine = (sulfur carrier)-H + biotin + 2 5'-deoxyadenosine + 2 L-methionine + 2 oxidized [2Fe-2S]-[ferredoxin] [RHEA:22060]
